DUMP biosynthesis in Actibacterium mucosum KCTC 23349

Class: Pyrimidine metabolism. Proteins placed by automatic annotation (unreviewed entries).

Sub-pathway: dUMP from dCTP (dUTP route)
Step 2 of 2: dUTP diphosphatase (EC 3.6.1.23). Genes: dut (ACMU_15070, A0A037ZF25)
  dUTP + H2O = dUMP + diphosphate + H(+) [RHEA:10248]
